A KEGG organism pathway
Organism: Ralstonia wenshanensis (Prokaryotes > Bacteria > Betaproteobacteria > Ralstonia)
The steps and any description are KEGG's general ones. This genome's genes are matched to them by orthology.
Only part of this genome's gene assignments is listed here.

[Genes]
  dnaK (KOL96_20075): molecular chaperone DnaK [K04043]
  groL (KOL96_00425): chaperonin GroEL [K04077; EC 5.6.1.7]
  groL (KOL96_10925): chaperonin GroEL [K04077; EC 5.6.1.7]
  htpG (KOL96_12300): molecular chaperone HtpG [K04079]
  KOL96_11690: gamma-glutamylcyclotransferase [K07232; EC 4.3.2.7]

This pathway is Integrated stress response (ISR) signaling pathway - Ralstonia wenshanensis.
KEGG pathway rwe04156
Class: Cellular Processes > Cell growth and death
